Pathway: Protein export - Limosilactobacillus frumenti
KEGG pathway lfn03060
Organism: Limosilactobacillus frumenti (Prokaryotes > Bacteria > Bacilli > Limosilactobacillus)
The steps and any description are KEGG's general ones. This genome's genes are matched to them by orthology.
Class: Genetic Information Processing > Folding, sorting and degradation

The protein export is the active transport of proteins from the cytoplasm to the exterior of the cell, or to the periplasmic compartment in Gram-negative bacteria. The sec dependent pathway is the general protein export system that transports newly synthesized proteins into or across the cell membrane. The translocation channel is formed from a conserved trimeric membrane protein complex, called the Sec61/SecY complex. The twin-arginine translocation (Tat) pathway is another protein transport system that transports folded proteins in bacteria, archaea, and chloroplasts. Many Tat systems comprise three functionally different membrane proteins, TatA, TatB, and TatC, but TatA and TatE seem to have overlapping functions, with TatA having by far the more important role.

[Genes]
  secY (LF145_06960): preprotein translocase subunit SecY [K03076]
  secE (LF145_01655): preprotein translocase subunit SecE [K03073]
  secG (LF145_02030): preprotein translocase subunit SecG [K03075]
  yajC (LF145_02775): preprotein translocase subunit YajC [K03210]
  yidC (LF145_05560): membrane protein insertase YidC [K03217]
  yidC (LF145_08695): membrane protein insertase YidC [K03217]
  secA (LF145_01910): preprotein translocase subunit SecA [K03070; EC 7.4.2.8]
  ffs (LF145_01755): signal recognition particle sRNA small type [K01983]
  ftsY (LF145_04960): signal recognition particle-docking protein FtsY [K03110]
  lepB (LF145_08665): signal peptidase I [K03100; EC 3.4.21.89]
  LF145_04405: signal peptidase II [K03101; EC 3.4.23.36]
